Organism: Rattus norvegicus (translated from human by orthology)
Evidence: text mining, prediction, high-throughput screens or automatic expansion of pathway diagrams; not curated as such by hand

Text-mined or predicted regulation:
- Transcription factors without a cited paper, each regulates transcription of [this gene product]: A0A8I5ZMQ8, Ets1, Foxa1, Mitf, Tfap2c [PAZAR, DoRothEA confidence D]; A6IHU9 [JASPAR, PAZAR, DoRothEA confidence C]; Cebpb [ENCODE-proximal]; Nfya [JASPAR, ReMap, DoRothEA confidence C]; Rara [ReMap, DoRothEA confidence D]

Target: Pgap2
Identifier: D4ACY7